Streptomycin biosynthesis - Ancylobacter novellus
KEGG pathway sno00521
Organism: Ancylobacter novellus (Prokaryotes > Bacteria > Alphaproteobacteria > Ancylobacter)
Genes are placed on KEGG's reference pathway by orthology. The organism may not use every step.
Class: Metabolism > Biosynthesis of other secondary metabolites

dTDP-L-Rha biosynthesis, Glc-1P => dTDP-L-Rha (module M00793, complete in this genome)
(1) D-Glucose 1-phosphate => dTDP-glucose. dTTP + D-Glucose 1-phosphate <=> Diphosphate + dTDP-glucose (R02328, EC 2.7.7.24). Catalysed by glucose-1-phosphate thymidylyltransferase: Snov_0086.
(2) dTDP-glucose => dTDP-4-oxo-6-deoxy-D-glucose. dTDP-glucose <=> dTDP-4-oxo-6-deoxy-D-glucose + H2O (R06513, EC 4.2.1.46). Catalysed by dTDP-glucose 4,6-dehydratase: Snov_0084.
(3) dTDP-4-oxo-6-deoxy-D-glucose <=> dTDP-4-dehydro-beta-L-rhamnose (R06514, EC 5.1.3.13). Catalysed by dTDP-4-dehydrorhamnose 3,5-epimerase: Snov_0083.
(4) dTDP-4-dehydro-beta-L-rhamnose => dTDP-L-rhamnose. dTDP-L-rhamnose + NADP+ <=> dTDP-4-dehydro-beta-L-rhamnose + NADPH + H+ (R02777, EC 1.1.1.133). Catalysed by dTDP-4-dehydrorhamnose reductase: Snov_0085.

Further reactions
  D-Glucose 1-phosphate <=> D-Glucose 6-phosphate (R08639, EC 5.4.2.2). Catalysed by phosphoglucomutase: Snov_2250.
  1D-myo-Inositol 3-phosphate => myo-Inositol. 1D-myo-Inositol 3-phosphate + H2O <=> myo-Inositol + Orthophosphate (R01187, EC 3.1.3.25). Catalysed by myo-inositol-1(or 4)-monophosphatase: Snov_3066, Snov_3995.
  D-Glucose => D-Glucose 6-phosphate. ATP + D-Glucose <=> ADP + D-Glucose 6-phosphate (R00299, EC 2.7.1.2). Catalysed by glucokinase: Snov_2818.

Modules complete in this genome
  dTDP-L-Rha biosynthesis, Glc-1P => dTDP-L-Rha (M00793)
